RNA polymerase in Tellurirhabdus rosea U15T

Genome GCF_026278345.1 (Bacteroidota); 6 of 16 orthologous groups present.

- RpoA, DNA-directed RNA polymerase, alpha subunit/40 kD subunit (COG0202): ORG26_RS12980 (WP_266362376.1, 329 aa)
- RpoB, DNA-directed RNA polymerase, beta subunit/140 kD subunit (COG0085): ORG26_RS12790 (WP_266362313.1, 1287 aa)
- RpoC, DNA-directed RNA polymerase, beta' subunit/160 kD subunit (COG0086): ORG26_RS12795 (WP_266362315.1, 1448 aa)
- RpoD, DNA-directed RNA polymerase, sigma subunit (sigma70/sigma32) (COG0568): ORG26_RS22775 (WP_234733861.1, 287 aa)
- RpoE, DNA-directed RNA polymerase specialized sigma subunit, sigma24 family (COG1595): ORG26_RS00175 (WP_266366215.1, 184 aa), ORG26_RS00250 (WP_266366245.1, 193 aa), ORG26_RS00445 (WP_266366313.1, 196 aa), ORG26_RS00540 (WP_266366347.1, 194 aa), ORG26_RS01555 (WP_266366730.1, 186 aa), ORG26_RS02290 (WP_266366904.1, 182 aa), ORG26_RS04410 (WP_266367317.1, 202 aa), ORG26_RS04610 (WP_266369313.1, 190 aa), ORG26_RS05150 (WP_266367459.1, 174 aa), ORG26_RS06265 (WP_266367705.1, 187 aa), ORG26_RS07535 (WP_266369341.1, 176 aa), ORG26_RS07925 (WP_266368260.1, 203 aa), ORG26_RS08280 (WP_266368369.1, 219 aa), ORG26_RS08420 (WP_266368407.1, 185 aa), ORG26_RS08685 (WP_266368483.1, 198 aa), ORG26_RS09965 (WP_266368873.1, 201 aa), ORG26_RS09975 (WP_266368877.1, 187 aa), ORG26_RS10110 (WP_266368912.1, 193 aa), ORG26_RS10585 (WP_266369004.1, 186 aa), ORG26_RS11855 (WP_266361973.1, 183 aa), ORG26_RS12030 (WP_266362037.1, 170 aa), ORG26_RS12310 (WP_266362142.1, 206 aa), ORG26_RS12720 (WP_266362293.1, 195 aa), ORG26_RS13315 (WP_266362507.1, 179 aa), ORG26_RS13695 (WP_266362657.1, 204 aa), ORG26_RS14740 (WP_266363030.1, 181 aa), ORG26_RS16675 (WP_266363741.1, 206 aa), ORG26_RS18370 (WP_266364352.1, 206 aa), ORG26_RS19125 (WP_266364627.1, 185 aa), ORG26_RS22365 (WP_266365830.1, 188 aa), ORG26_RS23130 (WP_266366023.1, 197 aa), ORG26_RS23485 (WP_266366147.1, 191 aa)
- RpoN, DNA-directed RNA polymerase specialized sigma subunit, sigma54 homolog (COG1508): ORG26_RS17775 (WP_266364131.1, 484 aa)
Not found in this genome: RpoE (COG3343), RpoEps (COG5503), RpoF (COG1460), RpoZ (COG1758), FliA (COG1191), RPB5 (COG2012), RPB7 (COG1095), RPB9 (COG1594), RPB11 (COG1761), RPC10 (COG1996)
